A KEGG organism pathway
Organism: Oscillibacter valericigenes (Prokaryotes > Bacteria > Clostridia > Oscillibacter)
Derived from the reference map by orthology, which does not show that the pathway is active here.

## Reaction sequence 1 (genes listed for only part of it)
(1) Malonyl-[acyl-carrier protein] => Malonyl-[acp] methyl ester. Reaction R09543. No gene is listed for this step.
(2) Malonyl-[acp] methyl ester => 3-Ketoglutaryl-[acp] methyl ester. Malonyl-[acp] methyl ester + Malonyl-[acyl-carrier protein] <=> 3-Ketoglutaryl-[acp] methyl ester + CO2 + Acyl-carrier protein (R10115, EC 2.3.1.179). Catalysed by 3-oxoacyl-[acyl-carrier-protein] synthase II: fabF (OBV_37330).
(3) 3-Ketoglutaryl-[acp] methyl ester => 3-Hydroxyglutaryl-[acp] methyl ester. 3-Ketoglutaryl-[acp] methyl ester + NADPH + H+ <=> 3-Hydroxyglutaryl-[acp] methyl ester + NADP+ (R10116, EC 1.1.1.100). Catalysed by 3-oxoacyl-[acyl-carrier protein] reductase: fabG (OBV_34500), fabG (OBV_37340), fabG (OBV_38060), fabG (OBV_40660).
(4) 3-Hydroxyglutaryl-[acp] methyl ester => Enoylglutaryl-[acp] methyl ester. 3-Hydroxyglutaryl-[acp] methyl ester <=> Enoylglutaryl-[acp] methyl ester + H2O (R10117, EC 4.2.1.59). Catalysed by 3-hydroxyacyl-[acyl-carrier-protein] dehydratase: fabZ (OBV_01100), fabZ (OBV_03750), fabZ (OBV_37320).
(5) Enoylglutaryl-[acp] methyl ester => Glutaryl-[acp] methyl ester. Reaction R10118. No gene is listed for this step.
(6) Glutaryl-[acp] methyl ester => 3-Ketopimeloyl-[acp] methyl ester. Glutaryl-[acp] methyl ester + Malonyl-[acyl-carrier protein] <=> 3-Ketopimeloyl-[acp] methyl ester + CO2 + Acyl-carrier protein (R10119, EC 2.3.1.179). Catalysed by 3-oxoacyl-[acyl-carrier-protein] synthase II: fabF.
(7) 3-Ketopimeloyl-[acp] methyl ester => 3-Hydroxypimeloyl-[acp] methyl ester. 3-Ketopimeloyl-[acp] methyl ester + NADPH + H+ <=> 3-Hydroxypimeloyl-[acp] methyl ester + NADP+ (R10120, EC 1.1.1.100). Catalysed by 3-oxoacyl-[acyl-carrier protein] reductase: fabG.
(8) 3-Hydroxypimeloyl-[acp] methyl ester => Enoylpimeloyl-[acp] methyl ester. 3-Hydroxypimeloyl-[acp] methyl ester <=> Enoylpimeloyl-[acp] methyl ester + H2O (R10121, EC 4.2.1.59). Catalysed by 3-hydroxyacyl-[acyl-carrier-protein] dehydratase: fabZ.
(9) Enoylpimeloyl-[acp] methyl ester => Pimeloyl-[acyl-carrier protein] methyl ester. Reaction R10122. No gene is listed for this step.
(10) Pimeloyl-[acyl-carrier protein] methyl ester => Pimeloyl-[acyl-carrier protein]. Reaction R09725. No gene is listed for this step.

## Further reactions
- Dethiobiotin => Biotin. Dethiobiotin + Sulfur donor + 2 S-Adenosyl-L-methionine + 2 e- + 2 H+ <=> Biotin + 2 L-Methionine + 2 5'-Deoxyadenosine (R01078, EC 2.8.1.6). Catalysed by biotin synthase: OBV_18640.
- Biotin => Biotinyl-5'-AMP. ATP + Biotin <=> Diphosphate + Biotinyl-5'-AMP (R01074, EC 6.3.4.15). Catalysed by BirA family transcriptional regulator, biotin operon repressor / biotin---[acetyl-CoA-carboxylase] ligase: birA (OBV_10220).
- Biotinyl-5'-AMP => Holo-[carboxylase]. Biotinyl-5'-AMP + Apo-[carboxylase] <=> AMP + Holo-[carboxylase] (R05145, EC 6.3.4.15). Catalysed by BirA family transcriptional regulator, biotin operon repressor / biotin---[acetyl-CoA-carboxylase] ligase: birA.

This pathway is Biotin metabolism - Oscillibacter valericigenes.
KEGG pathway ova00780
Class: Metabolism > Metabolism of cofactors and vitamins

Biotin (vitamin H or vitamin B7) is the essential cofactor of biotin-dependent carboxylases, such as pyruvate carboxylase and acetyl-CoA carboxylase. Mammals cannot synthesize biotin, while in bacteria, fungi, and plants it is synthesized from pimelate thioester through different pathways. In E. coli and many organisms, pimelate thioester is derived from malonyl-ACP. The pathway starts with the methylation to malonyl-ACP methyl ester, followed by the fatty acid chain elongation cycle to form pimeloyl-ACP methyl ester, which is then demethylated to form pimeloyl-ACP. Pimeloyl-ACP is converted to biotin through the final four steps in the biotin bicyclic ring assembly, which are conserved among biotin-producing organisms. In B. subtilis, biotin is derived from pimeloyl-ACP formed by oxidative cleavage of long-chain acyl-ACPs. Some bacteria synthesize biotin from pimeloyl-CoA derived from pimelate. Biotin is covalently attached to biotin-dependent carboxylase by biotin protein ligase, also known as holocarboxylase synthase in mammals, to form an active holocarboxylase. After degradation of the biotinylated carboxylase into biocytin, it is further degraded by biotinidase to release free biotin, which is recycled in holocarboxylase synthesis. Biotin is catabolized by beta-oxidation of the valeric acid side chain or oxidation of sulfur in the heterocyclic ring.
